EMBL GEMs Paenirhodobacter enshiensis DW2 9: Exchange and demand reactions
Organism: Paenirhodobacter enshiensis DW2 9
166 reactions.

Boundary reactions, extracellular space, both ways: (S)-Propane-1,2-diol; D-Glucose; H2O; 2',3'-Cyclic AMP; 2',3'-Cyclic CMP; 2',3'-Cyclic GMP; 2',3'-Cyclic UMP; 2-Dehydro-D-gluconate; H+; 2-Phosphoglycolate; 3,4-Dihydroxy-trans-cinnamate; L-Leucine; 3'-AMP; 3'-cmp; 3'-GMP; 3 Hydroxyphenylacetic acid; 3'-UMP; 4-Hydroxybenzaldehyde; L-Alanine; Chloride; 5-Dehydro-D-gluconate; Dextrin; Acetoacetate; Acetaldehyde; Acetate; Phosphate; Adenosine; Ammonium; Agmatine; 2-Oxoglutarate; L-Malate; L-Asparagine; D-Alanine; L-Glutamine; Glycine; L-Threonine; L-Arginine; Cys-Gly; Maltose; D Arabinose; Fe3+; L-Lysine; Ornithine; L-Aspartate; Arsenite; Arsenate; Potassium; L-Proline; Methanol; R R 2 3 Butanediol; Butanesulfonate; Butanesulfonate; Butyrate (n-C4:0); Benzoate; Calcium; Catechol; Choline sulfate; Citrate; Magnesium; Mn2+; Co2+; Zinc; Succinate; Formate; Oxalate; CO2; Cu2+; Cu+; O2; L-Glutamate; Decanoate (n-C10:0); D-Lactate; Deoxyribose; D-Galacturonate; Ethanolamine; Ethanesulfonate; Ethanesulfonate; Ethanol; H2; Fe2+; Fe-enterobactin; Ferulate; Formamide; D-Fructose; Fumarate; Sn-Glycero-3-phosphocholine; Sn-Glycero-3-phospho-1-inositol; Glycerophosphoserine; L-Galactonate; D-Galactonate; Reduced glutathione; D-Gluconate; D-Glucuronate; Glycerol 3-phosphate; Glycine betaine; Glycerol 2-phosphate; Glycolate; Glycerol; Guanosine; Guanine; Hydrogen sulfide; 3-hydroxycinnamic acid; Hexanesulfonate; L-Histidine; 4-Hydroxyphenylacetate; 3-(3-hydroxy-phenyl)propionate; Hypoxanthine; Taurine; Indole 3 acetaldehyde; L-Isoleucine; Myo-Inositol; Isethionic acid; Isethionate; KDO(2)-lipid IV(A); D-Malate; Maltoheptaose; D-Mannose 1-phosphate; Two linked disacharide pentapeptide murein units (uncrosslinked, middle of chain); Two disacharide linked murein units, pentapeptide crosslinked tetrapeptide (A2pm->D-ala) (middle of chain); Three disacharide linked murein units (pentapeptide crosslinked tetrapeptide (A2pm->D-ala) tetrapeptide corsslinked tetrapeptide (A2pm->D-ala)) (middle of chain); Two disacharide linked murein units, tetrapeptide corsslinked tetrapeptide (A2pm->D-ala) (middle of chain); Three disacharide linked murein units (tetrapeptide crosslinked tetrapeptide (A2pm->D-ala) & tetrapeptide corsslinked tetrapeptide (A2pm->D-ala)) (middle of chain); Two linked disacharide pentapeptide and tetrapeptide murein units (uncrosslinked, middle of chain); Two linked disacharide tetrapeptide murein units (uncrosslinked, middle of chain); Two linked disacharide tetrapeptide and tripeptide murein units (uncrosslinked, middle of chain); Two linked disacharide pentapeptide and tripeptide murein units (uncrosslinked, middle of chain); L-Methionine; Molybdate; Methanesulfonate; Nitrous oxide; Nitrogen; Nicotinate; Nitrite; Nitrate; Oxaloacetate; Octanoate (n-C8:0); Orotate; Phenylacetaldehyde; Phenylacetic acid; Propionate (n-C3:0); L-Prolinylglycine; Putrescine; Pyridoxine; Pyruvate; Sulfate; L-Valine; Raffinose; Spermidine; D-Ribose; Salmochelin-S4.
Boundary reactions, extracellular space, both ways: Shikimate; Sulfite; Sulfur; Sulfoacetate; Sulfoacetate; L-tartrate; Toluene; Trehalose; Thiosulfate.
Boundary reactions, cytosol, leaves the system: P-Cresol; 4-Hydroxy-benzyl alcohol; 5'-deoxyribose; Bis-molybdopterin guanine dinucleotide; Heme O; Lipoate (protein bound); Siroheme.